# Ubiquinone and other terpenoid-quinone biosynthesis - Haliaeetus albicilla (white-tailed eagle)
KEGG pathway hald00130
Organism: Haliaeetus albicilla (white-tailed eagle) (Eukaryotes > Animals > Birds > Accipitriformes)
Derived from the reference map by orthology, which does not show that the pathway is active here.
Class: Metabolism > Metabolism of cofactors and vitamins

## Ubiquinone biosynthesis, eukaryotes, 4-hydroxybenzoate + polyprenyl-PP => ubiquinone (module M00128, complete in this genome)
1) 4-Hydroxybenzoate + all-trans-Polyprenyl diphosphate => 4-Hydroxy-3-polyprenylbenzoate. all-trans-Polyprenyl diphosphate + 4-Hydroxybenzoate <=> 4-Hydroxy-3-polyprenylbenzoate + Diphosphate (R05000, EC 2.5.1.39). Catalysed by 4-hydroxybenzoate polyprenyltransferase: COQ2 (104324560).
2) 4-Hydroxy-3-polyprenylbenzoate => 3,4-Dihydroxy-5-polyprenylbenzoate. 4-Hydroxy-3-polyprenylbenzoate + 2 Reduced [2Fe-2S] ferredoxin + Oxygen + 2 H+ <=> 3,4-Dihydroxy-5-polyprenylbenzoate + 2 Oxidized [2Fe-2S] ferredoxin + H2O (R08770, EC 1.14.15.45). Catalysed by 4-hydroxy-3-polyprenylbenzoate 5-hydroxylase / 2-methoxy-6-polyprenylphenol 4-hydroxylase: COQ6 (104311214).
3) 3,4-Dihydroxy-5-polyprenylbenzoate => 3-Methoxy-4-hydroxy-5-polyprenylbenzoate. 3,4-Dihydroxy-5-polyprenylbenzoate + S-Adenosyl-L-methionine <=> 3-Methoxy-4-hydroxy-5-polyprenylbenzoate + S-Adenosyl-L-homocysteine (R08771, EC 2.1.1.114). Catalysed by polyprenyldihydroxybenzoate methyltransferase / 3-demethylubiquinol 3-O-methyltransferase: COQ3 (104311622).
4) 3-Methoxy-4-hydroxy-5-polyprenylbenzoate => 2-Polyprenyl-6-methoxyphenol. 3-Methoxy-4-hydroxy-5-polyprenylbenzoate <=> 2-Polyprenyl-6-methoxyphenol + CO2 (R08772, EC 4.1.1.130). Catalysed by 4-hydroxy-3-methoxy-5-polyprenylbenzoate decarboxylase: COQ4 (104316749).
5) 2-Polyprenyl-6-methoxyphenol => 2-Methoxy-6-all-trans-polyprenyl-1,4-benzoquinol. 2-Polyprenyl-6-methoxyphenol + 2 Reduced [2Fe-2S] ferredoxin + Oxygen + 2 H+ <=> 2-Methoxy-6-all-trans-polyprenyl-1,4-benzoquinol + 2 Oxidized [2Fe-2S] ferredoxin + H2O (R13426, EC 1.14.15.46). Catalysed by 4-hydroxy-3-polyprenylbenzoate 5-hydroxylase / 2-methoxy-6-polyprenylphenol 4-hydroxylase: COQ6.
6) 2-Methoxy-6-all-trans-polyprenyl-1,4-benzoquinol => 5-Methoxy-2-methyl-3-(all-trans-polyprenyl)benzene-1,4-diol. S-Adenosyl-L-methionine + 2-Methoxy-6-all-trans-polyprenyl-1,4-benzoquinol <=> S-Adenosyl-L-homocysteine + 5-Methoxy-2-methyl-3-(all-trans-polyprenyl)benzene-1,4-diol (R09737, EC 2.1.1.201). Catalysed by 2-methoxy-6-polyprenyl-1,4-benzoquinol methylase: COQ5 (104311904).
7) 5-Methoxy-2-methyl-3-(all-trans-polyprenyl)benzene-1,4-diol <=> 2-Polyprenyl-3-methyl-6-methoxy-1,4-benzoquinone. Reaction R13456. No gene is listed for this step.
8) 2-Polyprenyl-3-methyl-6-methoxy-1,4-benzoquinone => 2-Polyprenyl-3-methyl-5-hydroxy-6-methoxy-1,4-benzoquinone. 2-Polyprenyl-3-methyl-6-methoxy-1,4-benzoquinone + NADH + Oxygen <=> 2-Polyprenyl-3-methyl-5-hydroxy-6-methoxy-1,4-benzoquinone + NAD+ + H2O (R13408, EC 1.14.13.253). Catalysed by 3-demethoxyubiquinone 3-hydroxylase (NADH): COQ7 (104311645).
9) 2-Polyprenyl-3-methyl-5-hydroxy-6-methoxy-1,4-benzoquinone <=> Ubiquinone. 2-Polyprenyl-3-methyl-5-hydroxy-6-methoxy-1,4-benzoquinone + S-Adenosyl-L-methionine <=> Ubiquinone + S-Adenosyl-L-homocysteine (R08781, EC 2.1.1.64). Catalysed by polyprenyldihydroxybenzoate methyltransferase / 3-demethylubiquinol 3-O-methyltransferase: COQ3.

## Further reactions
* 5-Methoxy-2-methyl-3-(all-trans-polyprenyl)benzene-1,4-diol => 3-Demethylubiquinol. 5-Methoxy-2-methyl-3-(all-trans-polyprenyl)benzene-1,4-diol + Reduced acceptor + Oxygen <=> 3-Demethylubiquinol + Acceptor + H2O (R12067, EC 1.14.99.60). Catalysed by 3-demethoxyubiquinol 3-hydroxylase: COQ7.
* Vitamin K1 epoxide => Phylloquinone. Phylloquinone + Oxidized dithiothreitol + H2O <=> Vitamin K1 epoxide + Dithiothreitol (R03511, EC 1.17.4.4). Catalysed by vitamin-K-epoxide reductase (warfarin-sensitive): VKORC1L1 (104324435).
* Links 2-Polyprenyl-3-methyl-6-methoxy-1,4-benzoquinone and 2-Polyprenyl-3-methyl-5-hydroxy-6-methoxy-1,4-benzoquinone. 2-Polyprenyl-3-methyl-6-methoxy-1,4-benzoquinone + Reduced acceptor + Oxygen <=> 2-Polyprenyl-3-methyl-5-hydroxy-6-methoxy-1,4-benzoquinone + Acceptor + H2O (R08775, EC 1.14.13.-). Catalysed by 3-demethoxyubiquinol 3-hydroxylase: COQ7.
* 2,3-Epoxymenaquinone => Menaquinone. 2,3-Epoxymenaquinone + Dithiothreitol <=> Menaquinone + Oxidized dithiothreitol + H2O (R09992, EC 1.17.4.4). Catalysed by vitamin-K-epoxide reductase (warfarin-sensitive): VKORC1L1.
* L-Tyrosine => 3-(4-Hydroxyphenyl)pyruvate. L-Tyrosine + 2-Oxoglutarate <=> 3-(4-Hydroxyphenyl)pyruvate + L-Glutamate (R00734, EC 2.6.1.5). Catalysed by tyrosine aminotransferase: TAT (104324362).
* 3-(4-Hydroxyphenyl)pyruvate => Homogentisate. 3-(4-Hydroxyphenyl)pyruvate + Oxygen <=> Homogentisate + CO2 (R02521, EC 1.13.11.27). Catalysed by 4-hydroxyphenylpyruvate dioxygenase: HPD (104322587).
* 2-Hexaprenyl-3-methyl-5-hydroxy-6-methoxy-1,4-benzoquinone => Ubiquinone. 2-Hexaprenyl-3-methyl-5-hydroxy-6-methoxy-1,4-benzoquinone + S-Adenosyl-L-methionine <=> Ubiquinone-6 + S-Adenosyl-L-homocysteine (R02175, EC 2.1.1.64). Catalysed by polyprenyldihydroxybenzoate methyltransferase / 3-demethylubiquinol 3-O-methyltransferase: COQ3.
* S-Adenosyl-L-methionine + 3-Demethylubiquinone-9 <=> S-Adenosyl-L-homocysteine + Ubiquinone-9 (R07235, EC 2.1.1.64). Catalysed by polyprenyldihydroxybenzoate methyltransferase / 3-demethylubiquinol 3-O-methyltransferase: COQ3.
* 2-Polyprenyl-6-methoxyphenol + Oxygen <=> 2-Polyprenyl-6-methoxy-1,4-benzoquinone + H2O (R08773, EC 1.14.13.-). Catalysed by 4-hydroxy-3-polyprenylbenzoate 5-hydroxylase / 2-methoxy-6-polyprenylphenol 4-hydroxylase: COQ6.
* 2-Polyprenyl-6-methoxy-1,4-benzoquinone + S-Adenosyl-L-methionine <=> 2-Polyprenyl-3-methyl-6-methoxy-1,4-benzoquinone + S-Adenosyl-L-homocysteine (R08774). Catalysed by 2-methoxy-6-polyprenyl-1,4-benzoquinol methylase: COQ5.

## Modules complete in this genome
* Ubiquinone biosynthesis, eukaryotes, 4-hydroxybenzoate + polyprenyl-PP => ubiquinone (M00128)
